Organism: Fistulifera solaris. Proteins placed by automatic annotation (unreviewed entries).

Other members. Genes: FisN_6Lh222 (A0A1Z5J5Y2), FisN_1Hh216 (A0A1Z5JE66), FisN_6Hh222 (A0A1Z5K2H9), FisN_1Lh216 (A0A1Z5K4G1)

Pathway: phosphatidylethanolamine biosynthesis (phospholipid metabolism) in Fistulifera solaris.
